L-arginine biosynthesis in Pollutimonas harenae

Class: Amino-acid biosynthesis. Proteins placed by automatic annotation (unreviewed entries).

Sub-pathway: N(2)-acetyl-L-ornithine from L-glutamate
Step 1 of 4: amino-acid N-acetyltransferase (EC 2.3.1.1). Genes: argA (H0A62_13540, A0A853H3M1)
  L-glutamate + acetyl-CoA = N-acetyl-L-glutamate + CoA + H(+) [RHEA:24292]
Step 1 of 4: amino-acid N-acetyltransferase (EC 2.3.1.1); glutamate N-acetyltransferase (EC 2.3.1.35). Genes: argJ (H0A62_00715, A0A853GWH9)
  L-glutamate + acetyl-CoA = N-acetyl-L-glutamate + CoA + H(+) [RHEA:24292]
  N(2)-acetyl-L-ornithine + L-glutamate = N-acetyl-L-glutamate + L-ornithine [RHEA:15349]
Step 2 of 4: acetylglutamate kinase (EC 2.7.2.8). Genes: argB (H0A62_01330, A0A853GVS5)
  N-acetyl-L-glutamate + ATP = N-acetyl-L-glutamyl 5-phosphate + ADP [RHEA:14629]
Step 3 of 4: N-acetyl-gamma-glutamyl-phosphate reductase (EC 1.2.1.38). Genes: argC (H0A62_00450, A0A853GPG2)
  N-acetyl-L-glutamate 5-semialdehyde + phosphate + NADP(+) = N-acetyl-L-glutamyl 5-phosphate + NADPH + H(+) [RHEA:21588]
Step 4 of 4: acetylornithine transaminase (EC 2.6.1.11). Genes: argD (H0A62_02970, A0A853GQX1)
  N(2)-acetyl-L-ornithine + 2-oxoglutarate = N-acetyl-L-glutamate 5-semialdehyde + L-glutamate [RHEA:18049]

Sub-pathway: carbamoyl phosphate from bicarbonate
Step 1 of 1: carbamoyl-phosphate synthase (glutamine-hydrolyzing) (EC 6.3.5.5). Genes: carA (H0A62_12075, A0A853H758)
  hydrogencarbonate + L-glutamine + 2 ATP + H2O = carbamoyl phosphate + L-glutamate + 2 ADP + phosphate + 2 H(+) [RHEA:18633]
  L-glutamine + H2O = L-glutamate + NH4(+) [RHEA:15889]
Step 1 of 1: carbamoyl-phosphate synthase (glutamine-hydrolyzing) (EC 6.3.5.5); carbamoyl-phosphate synthase (ammonia) (EC 6.3.4.16). Genes: carB (H0A62_12080, A0A853H8G6)
  hydrogencarbonate + L-glutamine + 2 ATP + H2O = carbamoyl phosphate + L-glutamate + 2 ADP + phosphate + 2 H(+) [RHEA:18633]
  hydrogencarbonate + NH4(+) + 2 ATP = carbamoyl phosphate + 2 ADP + phosphate + 2 H(+) [RHEA:18029]

Sub-pathway: L-arginine from L-ornithine and carbamoyl phosphate
Step 1 of 3: ornithine carbamoyltransferase (EC 2.1.3.3). Genes: argF (H0A62_13940, A0A853H472)
  carbamoyl phosphate + L-ornithine = L-citrulline + phosphate + H(+) [RHEA:19513]
Step 2 of 3: argininosuccinate synthase (EC 6.3.4.5). Genes: argG (H0A62_13945, A0A853H3V8)
  L-citrulline + L-aspartate + ATP = 2-(N(omega)-L-arginino)succinate + AMP + diphosphate + H(+) [RHEA:10932]
Step 3 of 3: argininosuccinate lyase (EC 4.3.2.1). Genes: argH (H0A62_10965, A0A853GZI2)
  2-(N(omega)-L-arginino)succinate = fumarate + L-arginine [RHEA:24020]
